Organism: Flavobacterium frigoris PS1. Proteins placed by automatic annotation (unreviewed entries).

Sub-pathway: (R)-pantoate from 3-methyl-2-oxobutanoate
Step 1 of 2: 3-methyl-2-oxobutanoate hydroxymethyltransferase (EC 2.1.2.11). Genes: panB (HJ01_02496, H7FSD1)
  (6R)-5,10-methylene-5,6,7,8-tetrahydrofolate + 3-methyl-2-oxobutanoate + H2O = 2-dehydropantoate + (6S)-5,6,7,8-tetrahydrofolate [RHEA:11824]
Step 2 of 2: 2-dehydropantoate 2-reductase (EC 1.1.1.169). Genes: HJ01_03091 (H7FV93)
  (R)-pantoate + NADP(+) = 2-dehydropantoate + NADPH + H(+) [RHEA:16233]

Sub-pathway: beta-alanine from L-aspartate
Step 1 of 1: aspartate 1-decarboxylase (EC 4.1.1.11). Genes: panD (HJ01_00520, H7FN46)
  L-aspartate + H(+) = beta-alanine + CO2 [RHEA:19497]

Sub-pathway: (R)-pantothenate from (R)-pantoate and beta-alanine
Step 1 of 1: pantoate--beta-alanine ligase (AMP-forming) (EC 6.3.2.1). Genes: panC (HJ01_00519, H7FN45)
  (R)-pantoate + beta-alanine + ATP = (R)-pantothenate + AMP + diphosphate + H(+) [RHEA:10912]

Pathway: (R)-pantothenate biosynthesis (cofactor biosynthesis) in Flavobacterium frigoris PS1.
